EMBL GEMs Pontibacter akesuensis AKS 1T: Reactions with no subsystem
Organism: Pontibacter akesuensis AKS 1T
18 reactions and 13 genes.

- 4-Carboxymuconolactone => CO2 + H+ + 5-Oxo-4,5-dihydrofuran-2-acetate in the cytosol. 4 carboxymuconolactone decarboxylase (EC 4.1.1.44), encoded by WP_068837745.1.
- O-Acetyl-L-serine + Thiosulfate => Acetate + S-Sulfo-L-cysteine in the cytosol. CYSS2 (EC 2.5.1.47), encoded by WP_068836538.1.
- 2 Reduced glutathione + S-Sulfo-L-cysteine <=> L-Cysteine + Oxidized glutathione + H+ + Sulfite in the cytosol. SCYSSL, no gene assigned.
- L-Cysteine + O-Succinyl-L-homoserine => H+ + Succinate + L Cystathionine in the cytosol. O succinylhomoserine lyase  L cysteine, encoded by WP_068836441.1.
- H2O + L Cystathionine => 2-Oxobutanoate + L-Cysteine + Ammonium in the cytosol. Cystathionine g lyase, encoded by WP_068838303.1.
- 0.000215957 10-Formyltetrahydrofolate + 0.497466 L-Alanine + 0.000215957 S-Adenosyl-L-methionine + 0.286451 L-Arginine + 0.233442 L-Asparagine + 0.233442 L-Aspartate + 52.4155 ATP + 0.00504062 Calcium + 0.00504062 Chloride + 0.000557809 Coenzyme A + 9.68419e-05 Co2+ + 0.129292 CTP + 0.000686609 Cu2+ + 0.0886878 L-Cysteine + 0.0253397 DATP + 0.0261638 DCTP + 0.0261638 DGTP + 0.0253397 DTTP + 0.000215957 Flavin adenine dinucleotide oxidized + 0.00650293 Fe2+ + 0.00756142 Fe3+ + 0.254849 L-Glutamine + 0.254849 L-Glutamate + 0.59329 Glycine + 0.208303 GTP + 47.0666 H2O + 0.0917461 L-Histidine + 0.281354 L-Isoleucine + 0.189029 Potassium + 0.436303 L-Leucine + 0.332324 L-Lysine + 0.148832 L-Methionine + 0.00840103 Magnesium + 0.000215957 5,10-Methylenetetrahydrofolate + 0.000669178 Mn2+ + 9.68419e-05 Menaquinol 8 + 0.00177318 Nicotinamide adenine dinucleotide + 0.000432883 Nicotinamide adenine dinucleotide phosphate + 0.179414 L-Phenylalanine + 0.214074 L-Proline + 0.000215957 Pyridoxal 5'-phosphate + 0.000215957 Riboflavin + 0.208977 L-Serine + 0.004201 Sulfate + 0.000215957 5,6,7,8-Tetrahydrofolate + 0.000215957 Thiamine diphosphate + 0.245675 L-Threonine + 0.0550478 L-Tryptophan + 0.133541 L-Tyrosine + 0.0968419 Undecaprenyl-diphospho-N-acetylmuramoyl-(N-acetylglucosamine)-L-ala-D-glu-meso-2,6-diaminopimeloyl-D-ala-D-ala + 0.139553 UTP + 0.409798 L-Valine + 0.000330231 Zinc => 52.2462 ADP + 52.2462 H+ + 52.242 Phosphate + 0.749462 Diphosphate in the cytosol. Biomass reaction, no gene assigned.
- H2O + L Cystathionine => L-Homocysteine + Ammonium + Pyruvate in the cytosol. Cystathionine b lyase, encoded by WP_068836441.1.
- L-Glutamate + Mercaptopyruvate => 2-Oxoglutarate + L-Cysteine in the cytosol. Cysteine transaminase irreversible (EC 2.6.1.3), no gene assigned.
- (S)-3-Hydroxydodecanoyl-CoA <=> H2O + Trans Dodec 2 enoyl CoA in the cytosol. 3 hydroxyacyl CoA dehydratase  3 hydroxydodecanoyl CoA, no gene assigned.
- Oxidized glutathione + 2 H2O <=> 2 Reduced glutathione + Hydrogen peroxide in the extracellular space. Glutathione peroxidase, encoded by WP_068837547.1.
- Acetoacetyl-CoA + H+ + Nicotinamide adenine dinucleotide - reduced <=> Nicotinamide adenine dinucleotide + S 3 Hydroxybutyryl CoA in the cytosol. 3 hydroxyacyl CoA dehydrogenase  acetoacetyl CoA, encoded by WP_068837366.1 or WP_068839490.1.
- S 3 Hydroxybutyryl CoA <=> Crotonoyl-CoA + H2O in the cytosol. 3 hydroxyacyl CoA dehydratase  3 hydroxybutanoyl CoA, no gene assigned.
- 5-Formamido-1-(5-phospho-D-ribosyl)imidazole-4-carboxamide => H2O + IMP in the cytosol. IMP cyclohydrolase (EC 3.5.4.10), encoded by WP_068838011.1.
- Nicotinate D-ribonucleotide + Diphosphate <=> H+ + Nicotinate + 5-Phospho-alpha-D-ribose 1-diphosphate in the cytosol. Nicotinate phosphoribosyltransferase, encoded by WP_068836697.1.
- 3-Phospho-D-glyceroyl phosphate + ADP <=> 3-Phospho-D-glycerate + ATP in the cytosol. Phosphoglycerate kinase, encoded by WP_068836602.1.
- 3-Phospho-D-glycerate <=> D-Glycerate 2-phosphate in the cytosol. Phosphoglycerate mutase (EC 5.4.2.12), encoded by WP_068837682.1.
- D-Glucose 6-phosphate + H2O => D-Glucose + Phosphate in the cytosol. PPGKr (EC 3.1.3.9), encoded by WP_068839474.1.
- D-Fructose => D-Glucose in the cytosol. Xylose isomerase (EC 5.3.1.5), encoded by WP_068836978.1.

Genes: WP_068837745.1, WP_068836538.1, WP_068838303.1, WP_068836441.1, WP_068837547.1, WP_068837366.1, WP_068839490.1, WP_068838011.1, WP_068836697.1, WP_068836602.1, WP_068837682.1, WP_068839474.1, WP_068836978.1